MapMan bin: Phytohormone action > signalling peptides > NCRP (non-cysteine-rich-peptide) category > IDL-peptide activity > IDA/IDL-peptide receptor (HAESA)
Species: Brachypodium distachyon
Database: MapMan bin assignment (PLAZA 5.0)
Identifier: 11.10.1.5.2
Parent bin: Phytohormone action > signalling peptides > NCRP (non-cysteine-rich-peptide) category > IDL-peptide activity

Genes assigned to this bin (3):
- LOC100835757 (receptor-like protein kinase HSL1)
- LOC100836856 (receptor-like protein kinase HSL1)
- LOC100839007 (receptor-like protein kinase HSL1)
